A KEGG organism pathway
Organism: Archaeoglobus fulgidus DSM 8774 (Prokaryotes > Archaea > Methanobacteriota > Archaeoglobus)
Genes are placed on KEGG's reference pathway by orthology. The organism may not use every step.

Reaction sequence 1
1. D-Glucose 1-phosphate => dTDP-glucose. dTTP + D-Glucose 1-phosphate <=> Diphosphate + dTDP-glucose (R02328, EC 2.7.7.24). Catalysed by glucose-1-phosphate thymidylyltransferase: AFULGI_00002280, AFULGI_00003220.
2. dTDP-glucose => dTDP-4-oxo-6-deoxy-D-glucose. dTDP-glucose <=> dTDP-4-oxo-6-deoxy-D-glucose + H2O (R06513, EC 4.2.1.46). Catalysed by dTDP-glucose 4,6-dehydratase: AFULGI_00003210.
3. dTDP-4-oxo-6-deoxy-D-glucose <=> dTDP-4-dehydro-beta-L-rhamnose (R06514, EC 5.1.3.13). Catalysed by dTDP-4-dehydrorhamnose 3,5-epimerase: AFULGI_00003190.
4. dTDP-4-dehydro-beta-L-rhamnose => dTDP-L-rhamnose. dTDP-L-rhamnose + NADP+ <=> dTDP-4-dehydro-beta-L-rhamnose + NADPH + H+ (R02777, EC 1.1.1.133). Catalysed by dTDP-4-dehydrorhamnose reductase: AFULGI_00003200.

Further reactions
D-Glucose 1-phosphate <=> D-Glucose 6-phosphate (R08639, EC 5.4.2.2). Catalysed by phosphomannomutase / phosphoglucomutase: AFULGI_00004640.
D-Glucose 6-phosphate <=> 1D-myo-Inositol 3-phosphate (R07324, EC 5.5.1.4). Catalysed by myo-inositol-1-phosphate synthase: AFULGI_00020450.
1D-myo-Inositol 3-phosphate => myo-Inositol. 1D-myo-Inositol 3-phosphate + H2O <=> myo-Inositol + Orthophosphate (R01187, EC 3.1.3.25). Catalysed by myo-inositol-1(or 4)-monophosphatase: AFULGI_00026550.

Compounds on the reference map, across all species
D-Glucose; D-Glucose 6-phosphate; D-Glucose 1-phosphate; myo-Inositol; Streptomycin; dTDP-4-dehydro-beta-L-rhamnose; 2,4,6/3,5-Pentahydroxycyclohexanone; dTDP-glucose; Streptidine 6-phosphate; Streptomycin 6-phosphate; 1-Amino-1-deoxy-scyllo-inositol; Dihydrostreptomycin 6-phosphate; 1-Amino-1-deoxy-scyllo-inositol 4-phosphate; 1-Guanidino-1-deoxy-scyllo-inositol 4-phosphate; 1D-1-Guanidino-3-amino-1,3-dideoxy-scyllo-inositol; dTDP-L-rhamnose; dTDP-L-dihydrostreptose; 1D-myo-Inositol 3-phosphate; 1-Guanidino-1-deoxy-scyllo-inositol; 1D-1-Guanidino-1-deoxy-3-dehydro-scyllo-inositol; O-(1->4)-alpha-L-Dihydrostreptosyl-streptidine 6-phosphate; NDP-N-methyl-L-glucosamine; N1-Amidinostreptamine 6-phosphate; dTDP-4-oxo-6-deoxy-D-glucose

This pathway is Streptomycin biosynthesis - Archaeoglobus fulgidus DSM 8774.
KEGG pathway afg00521
Class: Metabolism > Biosynthesis of other secondary metabolites

Streptomycin is an aminocyclitol-aminoglycoside antibiotic produced by Streptomyces griseus. Streptomycin consists of aminocyclitol (streptidine), 6-deoxyhexose (streptose), and N-methyl-L-glucosamine moieties, which are formed by independent biosynthetic pathways. All of the moieties are derived from D-glucose. The streptidine moiety is synthesized via myo-inositol, which is then oxidized at C-1 and transaminated to give scyllo-inosamine. After phosphorylation, the compound is transamidinated by arginine. The same procedure is repeated at the C-3 position. The streptose moiety is made from D-glucose via a dTDP-glucose pathway. The exact biosynthetic route for the N-methyl-L-glucosamine moiety is unknown, though the biosynthetic gene cluster have been proposed.

Modules complete in this genome
dTDP-L-Rha biosynthesis, Glc-1P => dTDP-L-Rha (M00793)

Related pathways
Polyketide sugar unit biosynthesis
